IMPORTMODELS (hanpo-GEM): Amino sugar and nucleotide sugar metabolism
Organism: Rhodotorula toruloides
22 reactions and 28 genes.

reaction | equation | compartment | EC | gene rule | PMID
r_0458: galactokinase | ATP + D-galactose => ADP + alpha-D-galactose 1-phosphate + H+ | cytoplasm | 2.7.1.6 | RHTO_05737 | -
r_0459: galactose-1-phosphate uridylyltransferase | alpha-D-galactose 1-phosphate + H+ + UTP => diphosphate + UDP-D-galactose | cytoplasm | 2.7.7.12 | RHTO_06405 | -
r_1070: UDPglucose 4-epimerase | UDP-D-glucose <=> UDP-D-galactose | cytoplasm | 5.1.3.2, 5.1.3.3 | RHTO_00391 or RHTO_03041 | -
r_1071: UDPglucose--hexose-1-phosphate uridylyltransferase | alpha-D-galactose 1-phosphate + UDP-D-glucose <=> D-glucose 1-phosphate + UDP-D-galactose | cytoplasm | 2.7.7.12 | RHTO_06405 | -
r_0888: phosphoglucomutase | D-glucose 6-phosphate <=> D-glucose 1-phosphate | cytoplasm | 5.4.2.2 | RHTO_07820 | -
r_1084: UTP-glucose-1-phosphate uridylyltransferase | D-glucose 1-phosphate + H+ + UTP <=> diphosphate + UDP-D-glucose | cytoplasm | 2.7.7.9 | RHTO_06551 | -
r_0533: hexokinase (D-fructose:ATP) | ATP + D-fructose => ADP + D-fructose 6-phosphate + H+ | cytoplasm | 2.7.1.1 | RHTO_06072 or RHTO_06870 | -
r_0467: glucose-6-phosphate isomerase | D-glucose 6-phosphate <=> D-fructose 6-phosphate | cytoplasm | 5.3.1.9 | RHTO_04058 | -
r_0477: glutamine-fructose-6-phosphate transaminase | D-fructose 6-phosphate + L-glutamine => alpha-D-glucosamine 6-phosphate + L-glutamate | cytoplasm | 2.6.1.16 | RHTO_02328 or RHTO_02329 | -
r_0760: N-acetylglucosamine-6-phosphate synthase | acetyl-CoA + alpha-D-glucosamine 6-phosphate <=> CoA + H+ + N-acetyl-D-glucosamine 6-phosphate | cytoplasm | 2.3.1.4 | RHTO_04876 | -
r_0882: phosphoacetylglucosamine mutase | N-acetyl-D-glucosamine 6-phosphate <=> N-acetyl-alpha-D-glucosamine 1-phosphate | cytoplasm | 5.4.2.3 | RHTO_01639 | -
r_1069: UDP-N-acetylglucosamine diphosphorylase | H+ + N-acetyl-alpha-D-glucosamine 1-phosphate + UTP <=> diphosphate + UDP-N-acetyl-alpha-D-glucosamine | cytoplasm | 2.7.7.23 | RHTO_00287 | -
r_0272: chitin synthase | UDP-N-acetyl-alpha-D-glucosamine => chitin + H+ + UDP | cytoplasm | 2.4.1.16 | RHTO_00133 or RHTO_00456 or RHTO_02459 or RHTO_03900 or RHTO_03942 or RHTO_06603 or RHTO_07316 or RHTO_07980 | -
r_0271: chitin deacetylase | chitin [cytoplasm] + H2O [cytoplasm] => acetate [cytoplasm] + chitosan [cell envelope] + H+ [cytoplasm] | several | 3.5.1.41 | RHTO_07259 | -
r_0890: phosphoglucosamine mutase | alpha-D-glucosamine 1-phosphate <=> alpha-D-glucosamine 6-phosphate | cytoplasm | 5.4.2.3 | RHTO_01639 | -
r_0723: mannose-6-phosphate isomerase | D-mannose 6-phosphate <=> D-fructose 6-phosphate | cytoplasm | 5.3.1.8 | RHTO_04622 | -
r_0534: hexokinase (D-glucose:ATP) | ATP + D-glucose => ADP + D-glucose 6-phosphate + H+ | cytoplasm | 2.7.1.1, 2.7.1.2 | RHTO_06072 or RHTO_06870 | -
r_0535: hexokinase (D-mannose:ATP) | ATP + D-mannose => ADP + D-mannose 6-phosphate + H+ | cytoplasm | 2.7.1.1 | RHTO_06072 or RHTO_06870 | -
r_0902: phosphomannomutase | D-mannose 1-phosphate <=> D-mannose 6-phosphate | cytoplasm | 5.4.2.8 | RHTO_04193 | -
r_0722: mannose-1-phosphate guanylyltransferase | D-mannose 1-phosphate + GTP + H+ => diphosphate + GDP-alpha-D-mannose | cytoplasm | 2.7.7.13 | RHTO0S_05e02982g or RHTO_02463 | -
r_0907: phosphopentomutase | alpha-D-ribose 1-phosphate(2-) <=> ribose-5-phosphate | cytoplasm | 5.4.2.2, 5.4.2.7 | RHTO_01766 or RHTO_07820 | -
t_0064: ATP:D-glucosamine 6-phosphotransferase | D-glucosamine + ATP => ADP + alpha-D-glucosamine 6-phosphate + H+ | cytoplasm | 2.7.1.1 | RHTO_06072 or RHTO_06870 | -

Genes: RHTO_07259, RHTO_00133, RHTO_00456, RHTO_02459, RHTO_03900, RHTO_03942, RHTO_06603, RHTO_07316, RHTO_07980, RHTO_05737, RHTO_06405, RHTO_04058, RHTO_02328, RHTO_02329, RHTO_06072, RHTO_06870, RHTO0S_05e02982g, RHTO_02463, RHTO_04622, RHTO_04876, RHTO_01639, RHTO_07820, RHTO_04193, RHTO_01766, RHTO_00287, RHTO_00391, RHTO_03041, RHTO_06551